Clusters of the STRING functional association network
Organism: Paraliobacillus ryukyuensis

Mixed, incl. Predicted phosphoesterase, YhaO type, and Uncharacterized protein YhaN, AAA domain: DES48_10756; DES48_10755; DES48_105124; DES48_105123; DES48_105122; DES48_105121; DES48_105120; DES48_105119
Mixed, incl. Non-homologous end-joining, and Ribonuclease HII: DES48_102535; ku; rnhC; DES48_104120; DES48_104121; DES48_104122; mutS2
Proton-transporting ATP synthase complex: DES48_102305; atpB; atpE; atpF; atpH; atpA; atpG; atpD; atpC; ppaC; DES48_10329
Nuclease-related domain, NERD, and Triphosphoric monoester hydrolase activity: DES48_102325; DES48_102534; DES48_10614; DES48_10741; DES48_10540; DES48_11048; DES48_10432
Mostly uncharacterized, incl. beta-Lactam resistance, and YtxH-like protein: DES48_103272; DES48_103195; DES48_11339; DES48_11340; DES48_102363; DES48_102364; DES48_102417; DES48_102418; DES48_102419; DES48_10678; DES48_106126; DES48_105193; DES48_105118; DES48_105109; DES48_10539; DES48_10510; DES48_1188; DES48_10425; DES48_10426; DES48_10499; DES48_104100; DES48_104102; DES48_101109; DES48_11134; DES48_11133; fbp; DES48_1089; DES48_10867; DES48_10869; DES48_10870; DES48_10887; DES48_10888; DES48_10889; DES48_10891; DES48_10892; DES48_10893; DES48_108133; DES48_108142; DES48_10355; DES48_103119; DES48_10943; DES48_10971; DES48_10993
Mostly uncharacterized, incl. YtxH-like protein, and Zinc-ribbon domain: DES48_103272; DES48_103195; DES48_11339; DES48_11340; DES48_102363; DES48_102364; DES48_10678; DES48_106126; DES48_105118; DES48_105109; DES48_10539; DES48_1188; DES48_10425; DES48_10426; DES48_10499; DES48_104100; DES48_104102; DES48_101109; DES48_11134; DES48_11133; DES48_108133; DES48_108142; DES48_103119; DES48_10943; DES48_10971; DES48_10993
Mixed, incl. YtxH-like protein, and DNA-binding protein, MJ1563 type: DES48_103272; DES48_103195; DES48_11339; DES48_11340; DES48_10678; DES48_106126; DES48_105118; DES48_105109; DES48_10539; DES48_1188; DES48_10425; DES48_10426; DES48_101109; DES48_108133; DES48_108142; DES48_103119; DES48_10943; DES48_10971; DES48_10993
Mixed, incl. YtxH-like protein, and Cell pole: DES48_105109; DES48_10539; DES48_10425; DES48_10426; DES48_108142; DES48_103119; DES48_10971; DES48_10993
ATP synthesis: atpB; atpF; atpH; atpG; atpD; atpC
Mixed, incl. DNA-binding protein, MJ1563 type, and NfeD-like, C-terminal domain: DES48_103272; DES48_103195; DES48_10678; DES48_105118; DES48_1188; DES48_101109; DES48_10943
Mixed, incl. Zinc-ribbon domain, and Regulation of RNA stability: DES48_102363; DES48_102364; DES48_10499; DES48_104100; DES48_104102; DES48_11134; DES48_11133
Mixed, incl. Phosphodiester glycosidase, and Cardiolipin synthase N-terminal: DES48_102417; DES48_102418; DES48_102419; DES48_105193; DES48_10510; DES48_10887; DES48_10888; DES48_10889; DES48_10891; DES48_10892; DES48_10893
Mixed, incl. Phosphodiester glycosidase, and Cardiolipin synthase N-terminal: DES48_10887; DES48_10888; DES48_10889; DES48_10891; DES48_10892; DES48_10893
Mixed, incl. Transcriptional regulator C-terminal region, and MMPL family: DES48_102417; DES48_102418; DES48_102419; DES48_105193; DES48_10510
Mostly uncharacterized, incl. Coat F domain, and OsmC/Ohr family: DES48_11320; DES48_11321; DES48_11322; DES48_10242; DES48_10296; DES48_102185; DES48_102257; DES48_102427; DES48_102429; DES48_102430; DES48_102483; DES48_10658; DES48_105158; DES48_105115; DES48_105114; DES48_11071; DES48_101572; DES48_101449; DES48_101448; DES48_101446; DES48_101444; DES48_101367; DES48_101251; DES48_104103; DES48_104104; DES48_104105; DES48_104124; DES48_10868; DES48_10941; DES48_10942; DES48_109126; DES48_109127
Mostly uncharacterized, incl. Coat F domain, and OsmC/Ohr family: DES48_11320; DES48_11321; DES48_11322; DES48_10242; DES48_10296; DES48_102185; DES48_102257; DES48_102483; DES48_10658; DES48_105158; DES48_105115; DES48_105114; DES48_11071; DES48_101572; DES48_101449; DES48_101448; DES48_101446; DES48_101444; DES48_101367; DES48_101251; DES48_104103; DES48_104104; DES48_104105; DES48_104124; DES48_10868; DES48_109126; DES48_109127
Mostly uncharacterized, incl. Putative zincin peptidase, and Protein of unknown function DUF350: DES48_10296; DES48_102483; DES48_105115; DES48_105114; DES48_101572; DES48_101449; DES48_101448; DES48_101446; DES48_101444; DES48_101251; DES48_104103; DES48_104124; DES48_10868; DES48_109126; DES48_109127
Mixed, incl. Protein of unknown function DUF350, and RNA polymerase sigma factor 70, ECF, conserved site: DES48_10296; DES48_101251; DES48_104103; DES48_104124; DES48_109126; DES48_109127
Mixed, incl. Putative zincin peptidase, and Fusaric acid resistance protein family: DES48_102483; DES48_105115; DES48_105114; DES48_101572; DES48_101444; DES48_10868
Mixed, incl. Coat F domain, and Peptidase C45: DES48_11320; DES48_11321; DES48_11322; DES48_102257; DES48_10658; DES48_105158; DES48_11071; DES48_101367
Mixed, incl. Phosphodiesterase MJ0936/Vps29, and Na+/H+ antiporter family: DES48_102427; DES48_102429; DES48_102430; DES48_10941; DES48_10942
Mixed, incl. Multi antimicrobial extrusion protein, and L-phosphoserine phosphatase activity: DES48_103242; DES48_103241; DES48_103240; DES48_103239; DES48_103238
Cell differentiation: DES48_103302; DES48_103254; DES48_103253; DES48_103252; DES48_102295; mntP; DES48_102321; DES48_102462; DES48_105202; DES48_105201; DES48_105200; DES48_11017; DES48_11016; DES48_11015; DES48_101655; DES48_101627; DES48_101626; DES48_101625; DES48_101624; DES48_101493; DES48_101492; DES48_101264; DES48_101223; DES48_101222; DES48_101221; DES48_101220; DES48_101219; spoIIAB; DES48_101217; DES48_101212; DES48_10116; DES48_10151; gpr; DES48_10167; DES48_10185; DES48_10186; DES48_101135; DES48_101161; DES48_101162; DES48_101163; DES48_101164; DES48_101165; DES48_101166; DES48_101167; DES48_101168; DES48_101181; DES48_101182; DES48_11446; DES48_11429; DES48_11423; DES48_11422; DES48_10357; DES48_10358; DES48_10359
Cell differentiation: DES48_103302; DES48_102295; DES48_102321; DES48_102462; DES48_105202; DES48_105201; DES48_105200; DES48_11017; DES48_11016; DES48_11015; DES48_101655; DES48_101627; DES48_101626; DES48_101625; DES48_101624; DES48_101264; DES48_101223; DES48_101222; DES48_101221; DES48_101220; DES48_101219; spoIIAB; DES48_101217; DES48_101212; DES48_10116; DES48_10151; gpr; DES48_10167; DES48_10185; DES48_10186; DES48_101135; DES48_101161; DES48_101162; DES48_101163; DES48_101164; DES48_101165; DES48_101166; DES48_101167; DES48_101168; DES48_101181; DES48_101182; DES48_11429; DES48_11423; DES48_11422; DES48_10357; DES48_10358; DES48_10359
Sporulation: DES48_102295; DES48_102321; DES48_102462; DES48_11017; DES48_11016; DES48_11015; DES48_101655; DES48_101627; DES48_101626; DES48_101625; DES48_101624; DES48_101264; DES48_101219; spoIIAB; DES48_101217; DES48_101212; DES48_10116; DES48_10151; gpr; DES48_10167; DES48_10185; DES48_10186; DES48_101135; DES48_101161; DES48_101162; DES48_101163; DES48_101164; DES48_101165; DES48_101166; DES48_101167; DES48_101168; DES48_101181; DES48_101182; DES48_11429; DES48_11423; DES48_11422
Sporulation: DES48_101655; DES48_101627; DES48_101626; DES48_101212; DES48_10116; gpr; DES48_10167; DES48_10185; DES48_10186; DES48_101161; DES48_101162; DES48_101163; DES48_101164; DES48_101165; DES48_101166; DES48_101167; DES48_101168; DES48_11423; DES48_11422
Protein export: yidC; DES48_10293; secA; DES48_10651; ftsY; DES48_101569; ffh; DES48_10112; secD; secE; yidC-2
Mixed, incl. Stage III sporulation protein AC/AD family, and YabP family: DES48_101655; DES48_101212; gpr; DES48_10167; DES48_10185; DES48_10186; DES48_101161; DES48_101162; DES48_101163; DES48_101164; DES48_101165; DES48_101166; DES48_101167; DES48_101168
Stage III sporulation protein AC/AD family, and Sporulation: DES48_101161; DES48_101162; DES48_101163; DES48_101164; DES48_101165
Mixed, incl. YabP family, and Cell septum: DES48_101655; DES48_101212; gpr; DES48_10167; DES48_10185; DES48_10186
Mixed, incl. SpoVA, and Spore wall: DES48_102295; DES48_102321; DES48_11017; DES48_11016; DES48_11015; DES48_101625; DES48_101624; DES48_101264; DES48_10151; DES48_101135; DES48_101181; DES48_101182; DES48_11429
Mixed, incl. Sporulation protein YlmC/YmxH, and SpoVT / AbrB like domain: DES48_102295; DES48_102321; DES48_101625; DES48_101624; DES48_101264; DES48_11429
Translocation: yidC; secA; DES48_10651; secD; secE
SpoVA, and Helix-turn-helix: DES48_11017; DES48_11016; DES48_11015; DES48_10151; DES48_101135
Spore germination: DES48_105202; DES48_105201; DES48_105200; DES48_10357; DES48_10358; DES48_10359
Mixed, incl. Sporulation, and Von Willebrand factor A-like domain superfamily: DES48_103276; DES48_102268; DES48_102280; DES48_102315; DES48_10684; DES48_10685; DES48_106103; DES48_106107; DES48_106115; DES48_105178; DES48_105172; DES48_105167; DES48_105153; DES48_10588; DES48_10548; DES48_101662; DES48_101661; DES48_101650; DES48_101477; DES48_101465; DES48_101327; DES48_101263; DES48_101253; DES48_101252; DES48_1049; DES48_10445; DES48_10464; DES48_10465; DES48_10489; sspI; DES48_104134; DES48_104145; DES48_104151; DES48_104157; DES48_1016; DES48_10113; DES48_10117; DES48_10130; DES48_101107; DES48_101128; DES48_101129; DES48_101151; DES48_101152; DES48_101156; DES48_101158; DES48_11180; DES48_108144; DES48_11431; DES48_1146; DES48_1145; DES48_1144; DES48_1123; DES48_10325
Mostly uncharacterized, incl. Virion, and Establishment of competence for transformation: DES48_103276; DES48_102280; DES48_102315; DES48_10684; DES48_10685; DES48_106115; DES48_10588; DES48_10548; DES48_101662; DES48_101661; DES48_101327; DES48_101263; DES48_1049; DES48_10464; DES48_10465; DES48_10489; DES48_104134; DES48_104145; DES48_104151; DES48_1016; DES48_10113; DES48_10117; DES48_101107; DES48_101128; DES48_101129; DES48_101158; DES48_108144; DES48_1146; DES48_1145; DES48_1144
Mostly uncharacterized, incl. Endospore-forming forespore, and Calycin: DES48_103276; DES48_102280; DES48_102315; DES48_106115; DES48_10588; DES48_10548; DES48_101327; DES48_101263; DES48_1049; DES48_10464; DES48_10465; DES48_10489; DES48_104134; DES48_104145; DES48_104151; DES48_10113; DES48_10117; DES48_101107; DES48_101128; DES48_101129; DES48_101158; DES48_108144; DES48_1146; DES48_1145; DES48_1144
Mostly uncharacterized, incl. Enzyme inhibitor activity, and Von Willebrand factor, type A: DES48_102315; DES48_10548; DES48_101327; DES48_101263; DES48_10464; DES48_10465; DES48_104134; DES48_10113; DES48_101158; DES48_1146; DES48_1145; DES48_1144
